Selenocysteinyl-tRNA(Sec) biosynthesis in Corynebacterium mustelae

Class: Aminoacyl-tRNA biosynthesis. Proteins placed by automatic annotation (unreviewed entries).

Sub-pathway: L-seryl-tRNA(Sec) from L-serine and tRNA(Sec)
Step 1 of 1: serine--tRNA ligase (EC 6.1.1.11). Genes: serS (CMUST_14395, A0A0G3H7S3)
  tRNA(Ser) + L-serine + ATP = L-seryl-tRNA(Ser) + AMP + diphosphate + H(+) [RHEA:12292]
  tRNA(Sec) + L-serine + ATP = L-seryl-tRNA(Sec) + AMP + diphosphate + H(+) [RHEA:42580]
